Organism: Rattus norvegicus (translated from human by orthology)
Modification: phosphorylation
Evidence: text mining, prediction, high-throughput screens or automatic expansion of pathway diagrams; not curated as such by hand; the effect may be indirect

Proteins and sites reported downstream:
1. L1cam: Ser1154 [Reactome]
2. Rps6ka1: Ser380 [Reactome]

Upstream protein: Rps6ka6